Thiamine diphosphate biosynthesis in Promerops cafer

Class: Cofactor biosynthesis. Proteins placed by automatic annotation (unreviewed entries).

Sub-pathway: thiamine diphosphate from thiamine
Step 1 of 1. Genes: Tpk1 (PROCAF_R05888, A0A7K6XZF4)
  thiamine + UTP = thiamine diphosphate + UMP + H(+) [RHEA:79423]
